A KEGG organism pathway
Organism: Thioalkalivibrio sp. K90mix (Prokaryotes > Bacteria > other Gammaproteobacteria > Thioalkalivibrio)
Genes are placed on KEGG's reference pathway by orthology. The organism may not use every step.

Reaction sequence 1:
(1) L-Glutamate => L-Glutamyl 5-phosphate. ATP + L-Glutamate <=> ADP + L-Glutamyl 5-phosphate (R00239, EC 2.7.2.11). Catalysed by glutamate 5-kinase: TK90_2008.
(2) L-Glutamyl 5-phosphate => L-Glutamate 5-semialdehyde. L-Glutamate 5-semialdehyde + Orthophosphate + NADP+ <=> L-Glutamyl 5-phosphate + NADPH + H+ (R03313, EC 1.2.1.41). Catalysed by glutamate-5-semialdehyde dehydrogenase: TK90_2129.
(3) L-Glutamate 5-semialdehyde <=> (S)-1-Pyrroline-5-carboxylate. L-Glutamate 5-semialdehyde <=> (S)-1-Pyrroline-5-carboxylate + H2O (R03314). Non-enzymatic.
(4) (S)-1-Pyrroline-5-carboxylate <=> L-Proline. L-Proline + NADP+ <=> (S)-1-Pyrroline-5-carboxylate + NADPH + H+ (R01251, EC 1.5.1.2). Catalysed by pyrroline-5-carboxylate reductase: TK90_2416.

Reaction sequence 2 (genes listed for only part of it):
(1) L-Arginine => Agmatine. L-Arginine <=> Agmatine + CO2 (R00566, EC 4.1.1.19). Catalysed by arginine decarboxylase: TK90_0202.
(2) Agmatine => Putrescine. Reaction R01157. No gene is listed for this step.
(3) New starting compound: S-Adenosyl-L-methionine => S-Adenosylmethioninamine. S-Adenosyl-L-methionine + H+ <=> S-Adenosylmethioninamine + CO2 (R00178, EC 4.1.1.50). Catalysed by S-adenosylmethionine decarboxylase: TK90_2355.
(4) S-Adenosylmethioninamine + Putrescine => Spermidine. S-Adenosylmethioninamine + Putrescine <=> 5'-Methylthioadenosine + Spermidine (R01920, EC 2.5.1.16). Catalysed by spermidine synthase: TK90_0201.

Further reactions:
- (S)-1-Pyrroline-5-carboxylate <=> L-Proline. L-Proline + NAD+ <=> (S)-1-Pyrroline-5-carboxylate + NADH + H+ (R01248, EC 1.5.1.2). Catalysed by pyrroline-5-carboxylate reductase: TK90_2416.
- 4-Guanidinobutanamide => 4-Guanidinobutanoate. 4-Guanidinobutanamide + H2O <=> 4-Guanidinobutanoate + Ammonia (R03180, EC 3.5.1.4). Catalysed by amidase: TK90_1371.
- N-Carbamoylputrescine => Putrescine. N-Carbamoylputrescine + H2O <=> Putrescine + CO2 + Ammonia (R01152, EC 3.5.1.53). Catalysed by N-carbamoylputrescine amidase: TK90_1196.
- Creatinine <=> Creatine. Creatinine + H2O <=> Creatine (R01884, EC 3.5.2.10). Catalysed by creatinine amidohydrolase: TK90_1081.
- Creatinine => N-Methylhydantoin. Creatinine + H2O <=> N-Methylhydantoin + Ammonia (R02922, EC 3.5.4.21). Catalysed by cytosine/creatinine deaminase: TK90_0907.
- L-Proline => Hydroxyproline. L-Proline + 2-Oxoglutarate + Oxygen <=> Hydroxyproline + Succinate + CO2 (R01252, EC 1.14.11.2). Catalysed by prolyl 4-hydroxylase: TK90_2795.
- L-1-Pyrroline-3-hydroxy-5-carboxylate => Hydroxyproline. Hydroxyproline + NAD+ <=> L-1-Pyrroline-3-hydroxy-5-carboxylate + NADH + H+ (R03291, EC 1.5.1.2). Catalysed by pyrroline-5-carboxylate reductase: TK90_2416.
- L-1-Pyrroline-3-hydroxy-5-carboxylate => Hydroxyproline. Hydroxyproline + NADP+ <=> L-1-Pyrroline-3-hydroxy-5-carboxylate + NADPH + H+ (R03293, EC 1.5.1.2). Catalysed by pyrroline-5-carboxylate reductase: TK90_2416.
- L-erythro-4-Hydroxyglutamate => (4R)-4-Hydroxy-2-oxoglutarate. L-erythro-4-Hydroxyglutamate + 2-Oxoglutarate <=> (4R)-4-Hydroxy-2-oxoglutarate + L-Glutamate (R05052, EC 2.6.1.1). Catalysed by aspartate aminotransferase: TK90_1241.
- L-erythro-4-Hydroxyglutamate => (4R)-4-Hydroxy-2-oxoglutarate. D-Aspartate + (4R)-4-Hydroxy-2-oxoglutarate <=> Oxaloacetate + L-erythro-4-Hydroxyglutamate (R05053, EC 2.6.1.21). Catalysed by D-alanine transaminase: TK90_1969.
- Peptide => L-Proline. Peptide + H2O <=> L-Proline + Peptide (R00135, EC 3.4.11.5). Catalysed by proline iminopeptidase: TK90_2581.

This pathway is Arginine and proline metabolism - Thioalkalivibrio sp. K90mix.
KEGG pathway tkm00330
Class: Metabolism > Amino acid metabolism

Modules complete in this genome:
- Proline biosynthesis, glutamate => proline (M00015)
